Organism: Physcomitrium patens
Source: MapMan bin assignment (MapMan 3, cosmoss V1.6)

Genes assigned to this bin (4):
Pp1s105_12V6.1, Pp1s105_9V6.1, Pp1s294_68V6.1, Pp1s30_74V6.1

MapMan bin: signalling > phosphorelay
Identifier: 30.10
Parent bin: signalling
